Organism: Populus trichocarpa
Source: PlantRegMap
Method: promoter scan with the factor's binding motif, no further support

Genes with the motif in their promoter (508):
Potri.005G093600, Potri.001G139300, Potri.010G091500, Potri.005G206400, Potri.006G099200, Potri.006G044800, Potri.007G037900, Potri.003G200000, Potri.008G200600, Potri.017G024700, Potri.008G003000, Potri.008G029200, Potri.019G123600, Potri.T051100, Potri.002G092500, Potri.016G123700, Potri.002G100700, Potri.012G071500, Potri.018G057600, Potri.001G206900, Potri.T083500, Potri.011G110900, Potri.017G142200, Potri.T039600, Potri.017G039200,
Potri.012G100200, Potri.001G387600, Potri.011G106100, Potri.001G243300, Potri.001G208900, Potri.010G143300, Potri.002G076000, Potri.T172000, Potri.007G043500, Potri.008G063400, Potri.012G102800, Potri.001G313100, Potri.001G338600, Potri.001G076300, Potri.001G346200, Potri.T035100, Potri.016G026700, Potri.005G251100, Potri.005G259900, Potri.008G002500, Potri.012G036700, Potri.016G102500, Potri.004G219900, Potri.008G096600, Potri.006G249500,
Potri.007G107300, Potri.012G024900, Potri.004G040400, Potri.T006100, Potri.017G011700, Potri.001G420600, Potri.011G058000, Potri.017G152100, Potri.015G119300, Potri.001G249100, Potri.011G126300, Potri.011G008700, Potri.002G110000, Potri.011G003200, Potri.005G166700, Potri.019G023800, Potri.009G101000, Potri.014G108200, Potri.001G409500, Potri.004G062600, Potri.017G091100, Potri.011G104100, Potri.002G194400, Potri.002G160500, Potri.005G111100,
Potri.017G064700, Potri.006G094000, Potri.008G046600, Potri.005G006000, Potri.014G174900, Potri.019G093000, Potri.T075900, Potri.001G127700, Potri.013G065100, Potri.016G056600, Potri.005G150300, Potri.T031000, Potri.010G036600, Potri.011G011600, Potri.001G309300, Potri.T175600, Potri.015G081500, Potri.T043500, Potri.002G086600, Potri.018G043800, Potri.014G186100, Potri.003G147000, Potri.004G069300, Potri.001G447600, Potri.004G096400,
Potri.001G098200, Potri.005G077400, Potri.016G115900, Potri.006G212800, Potri.001G259500, Potri.008G095600, Potri.005G055900, Potri.018G082100, Potri.T055900, Potri.007G019400, Potri.005G072400, Potri.T014400, Potri.006G003100, Potri.005G236300, Potri.009G080800, Potri.003G044100, Potri.010G165100, Potri.T092800, Potri.T178500, Potri.001G418600, Potri.018G080500, Potri.004G025000, Potri.017G049600, Potri.003G008800, Potri.013G091800,
Potri.003G130100, Potri.011G094400, Potri.008G212600, Potri.012G084400, Potri.013G106200, Potri.014G078400, Potri.003G022800, Potri.017G083300, Potri.001G412300, Potri.001G270600, Potri.012G117000, Potri.010G203700, Potri.012G021600, Potri.015G001000, Potri.019G084100, Potri.002G133300, Potri.014G195300, Potri.003G181800, Potri.003G140700, Potri.016G080900, Potri.008G042100, Potri.001G065100, Potri.010G076800, Potri.008G129300, Potri.008G156900,
Potri.001G292200, Potri.017G028600, Potri.004G082900, Potri.001G038700, Potri.015G039400, Potri.001G088600, Potri.005G203300, Potri.001G281400, Potri.002G118300, Potri.011G041500, Potri.001G387100, Potri.015G129800, Potri.001G398100, Potri.001G011500, Potri.T039900, Potri.006G039600, Potri.010G062900, Potri.014G033800, Potri.008G214700, Potri.T101800, Potri.001G233700, Potri.016G008300, Potri.008G100500, Potri.010G028200, Potri.015G081300,
Potri.001G058800, Potri.012G142200, Potri.002G052700, Potri.008G143000, Potri.002G023300, Potri.004G149700, Potri.008G125000, Potri.017G128900, Potri.005G125400, Potri.002G104300, Potri.001G185600, Potri.016G012000, Potri.006G247300, Potri.019G051900, Potri.004G122700, Potri.004G001900, Potri.016G026000, Potri.018G042200, Potri.002G061400, Potri.003G109200, Potri.002G246500, Potri.006G084200, Potri.008G059100, Potri.004G173800, Potri.010G081700,
Potri.017G062800, Potri.007G143100, Potri.014G132000, Potri.010G005400, Potri.004G060600, Potri.T025200, Potri.005G039500, Potri.014G149800, Potri.017G068900, Potri.014G113300, Potri.T057700, Potri.005G054000, Potri.002G201000, Potri.014G184200, Potri.005G197800, Potri.009G122000, Potri.012G070400, Potri.015G114300, Potri.016G107800, Potri.T172300, Potri.016G027000, Potri.013G045700, Potri.018G147500, Potri.002G158100, Potri.007G115800,
Potri.001G231800, Potri.014G116500, Potri.011G138600, Potri.001G330700, Potri.004G174600, Potri.002G102200, Potri.004G040200, Potri.004G136000, Potri.018G075800, Potri.007G043400, Potri.019G058100, Potri.014G145700, Potri.011G069600, Potri.010G193400, Potri.018G049700, Potri.015G101900, Potri.002G158600, Potri.T116400, Potri.008G054000, Potri.017G010700, Potri.019G113800, Potri.003G070900, Potri.019G038800, Potri.001G259700, Potri.003G174200,
Potri.013G006200, Potri.003G160700, Potri.006G009700, Potri.002G106900, Potri.009G125200, Potri.T070900, Potri.013G117000, Potri.T150300, Potri.018G041200, Potri.001G231100, Potri.004G182900, Potri.010G208200, Potri.002G110100, Potri.002G110700, Potri.018G122000, Potri.013G018800, Potri.006G097400, Potri.002G086400, Potri.019G127800, Potri.009G143000, Potri.012G120500, Potri.004G181200, Potri.001G107000, Potri.T175900, Potri.017G002900,
Potri.007G115600, Potri.009G062200, Potri.005G240400, Potri.010G215300, Potri.004G166900, Potri.001G397300, Potri.006G169400, Potri.016G011900, Potri.009G102100, Potri.005G175200, Potri.001G397000, Potri.008G052500, Potri.013G121400, Potri.001G340100, Potri.019G099200, Potri.004G192200, Potri.010G051800, Potri.004G088000, Potri.006G235200, Potri.T056100, Potri.T009300, Potri.019G004600, Potri.013G057400, Potri.013G083800, Potri.011G088400,
Potri.009G033900, Potri.016G131200, Potri.014G127500, Potri.T042400, Potri.008G151300, Potri.T040100, Potri.T093100, Potri.009G140800, Potri.010G172900, Potri.010G239600, Potri.005G165600, Potri.017G071400, Potri.012G067100, Potri.010G137900, Potri.006G165000, Potri.018G118900, Potri.015G050400, Potri.005G086100, Potri.014G152100, Potri.017G020800, Potri.T127800, Potri.014G042800, Potri.010G155500, Potri.005G068400, Potri.009G098900,
Potri.003G222000, Potri.018G124400, Potri.004G110300, Potri.002G191500, Potri.002G104100, Potri.016G118900, Potri.014G102300, Potri.001G393200, Potri.004G147800, Potri.T164900, Potri.T169400, Potri.008G155300, Potri.001G322600, Potri.002G010200, Potri.009G094100, Potri.014G185900, Potri.008G007200, Potri.016G104600, Potri.001G251900, Potri.T026900, Potri.014G095300, Potri.009G144900, Potri.005G257400, Potri.002G044100, Potri.008G139700,
Potri.003G201200, Potri.002G087200, Potri.002G111800, Potri.014G131100, Potri.008G142200, Potri.018G096800, Potri.011G153200, Potri.004G013200, Potri.014G105000, Potri.014G124400, Potri.002G104700, Potri.012G011700, Potri.009G147800, Potri.002G122000, Potri.005G075600, Potri.001G428500, Potri.007G075600, Potri.008G122000, Potri.T164800, Potri.001G063700, Potri.008G079900, Potri.005G009200, Potri.008G007300, Potri.016G125600, Potri.018G147700,
Potri.002G118400, Potri.001G232400, Potri.011G032400, Potri.016G081500, Potri.001G006500, Potri.006G277400, Potri.002G047700, Potri.010G099500, Potri.008G084100, Potri.008G211100, Potri.001G235300, Potri.002G086000, Potri.002G144300, Potri.010G222300, Potri.001G044600, Potri.014G103500, Potri.012G082800, Potri.011G075200, Potri.004G213300, Potri.011G032500, Potri.010G022700, Potri.015G045600, Potri.012G010400, Potri.010G152800, Potri.001G360200,
Potri.009G099600, Potri.008G000300, Potri.005G165500, Potri.014G190300, Potri.006G060400, Potri.011G076900, Potri.013G001400, Potri.019G037800, Potri.007G019500, Potri.011G142700, Potri.001G082700, Potri.011G107900, Potri.010G144900, Potri.002G252600, Potri.003G194100, Potri.006G173000, Potri.004G024700, Potri.016G130500, Potri.015G074800, Potri.015G073600, Potri.019G023600, Potri.018G063700, Potri.003G128200, Potri.006G150000, Potri.010G038300,
Potri.002G039700, Potri.003G164200, Potri.016G139100, Potri.016G096100, Potri.014G068100, Potri.T061500, Potri.008G091200, Potri.010G099400, Potri.003G132600, Potri.014G128300, Potri.001G192000, Potri.010G089600, Potri.001G374100, Potri.013G005500, Potri.001G280200, Potri.001G301400, Potri.018G148200, Potri.001G025700, Potri.001G366400, Potri.002G076100, Potri.011G151900, Potri.003G019700, Potri.011G009400, Potri.005G223000, Potri.012G084000,
Potri.001G039300, Potri.005G220500, Potri.008G198900, Potri.001G214600, Potri.010G021100, Potri.001G264900, Potri.019G021100, Potri.001G370500, Potri.005G185100, Potri.004G231400, Potri.001G039200, Potri.019G037000, Potri.019G094400, Potri.004G212600, Potri.014G089800, Potri.007G082000, Potri.016G106200, Potri.008G205200, Potri.015G119500, Potri.008G002600, Potri.017G097400, Potri.015G051500, Potri.T037900, Potri.001G302200, Potri.017G091600,
Potri.015G146400, Potri.003G079100, Potri.014G184700, Potri.001G404100, Potri.011G072000, Potri.010G183300, Potri.002G166400, Potri.014G082700, Potri.019G009800, Potri.013G125800, Potri.T132900, Potri.015G036600, Potri.015G029100, Potri.016G044700, Potri.004G187700, Potri.003G115200, Potri.004G053700, Potri.T025400, Potri.002G117200, Potri.015G127900, Potri.013G070000, Potri.011G099000, Potri.006G211700, Potri.015G058900, Potri.019G006100,
Potri.018G056900, Potri.008G070700, Potri.014G107000, Potri.T036600, Potri.008G143800, Potri.008G176300, Potri.005G039600, Potri.004G075100

Regulon: Potri.002G057200 targets
